# Protein biosynthesis > organelle machinery > plastidial ribosome > plastidial ribosome-associated proteins > hibernation-promoting factor (PSRP1)

Organism: Chara braunii
Source: MapMan bin assignment (PLAZA 5.0)

Genes assigned to this bin (1):
- CBR_g44535

Identifier: 17.7.2.3.1
Parent bin: Protein biosynthesis > organelle machinery > plastidial ribosome > plastidial ribosome-associated proteins
